Organism: Rattus norvegicus (translated from human by orthology)
Evidence: text mining, prediction, high-throughput screens or automatic expansion of pathway diagrams; not curated as such by hand

Text-mined or predicted regulation:
1. Transcription factors without a cited paper, each regulates transcription of [this gene product]: A0A8I5ZMQ8, A6KC47, E2f4, Egr1, Esr1, Fos, Foxa1, Gata3, Mitf, Tfap2c, Zfp263 [PAZAR, DoRothEA confidence D]; A0A8I5ZY95, Fli1, Foxp2, Lyl1, Maf, Mef2c, Rbpj, Stat5b, Tcf3, Terf2 [ReMap, DoRothEA confidence D]; A6JL80, Erg, Rara [ARACNe-GTEx, ReMap, DoRothEA confidence C]; Ep300 [ENCODE-distal]; Ets1 [ARACNe-GTEx, PAZAR, DoRothEA confidence D]; Gata2, Tal1 [HOCOMOCO, PAZAR, DoRothEA confidence C]

Target: Chsy1
Identifier: D3ZRM3